Betaine biosynthesis via choline pathway in Colocasia esculenta

Class: Amine and polyamine biosynthesis. Proteins placed by automatic annotation (unreviewed entries).

Sub-pathway: betaine aldehyde from choline (monooxygenase route)
Step 1 of 1: choline monooxygenase (EC 1.14.15.7). Genes: Taro_027144 (A0A843VMT1)
  choline + 2 reduced [2Fe-2S]-[ferredoxin] + O2 + 2 H(+) = betaine aldehyde hydrate + 2 oxidized [2Fe-2S]-[ferredoxin] + H2O [RHEA:17769]
